Organism: Tranquillimonas rosea. Proteins placed by automatic annotation (unreviewed entries).

Sub-pathway: 7,8-dihydrofolate from 2-amino-4-hydroxy-6-hydroxymethyl-7,8-dihydropteridine diphosphate and 4-aminobenzoate
Step 1 of 2: dihydropteroate synthase (EC 2.5.1.15). Genes: SAMN04490244_110129 (A0A1H9WG34)
  (7,8-dihydropterin-6-yl)methyl diphosphate + 4-aminobenzoate = 7,8-dihydropteroate + diphosphate [RHEA:19949]
Step 2 of 2: tetrahydrofolate synthase (EC 6.3.2.17); dihydrofolate synthase (EC 6.3.2.12). Genes: SAMN04490244_10959 (A0A1H9W403)
  (6S)-5,6,7,8-tetrahydrofolyl-(gamma-L-Glu)(n) + L-glutamate + ATP = (6S)-5,6,7,8-tetrahydrofolyl-(gamma-L-Glu)(n+1) + ADP + phosphate + H(+) [RHEA:10580]
  7,8-dihydropteroate + L-glutamate + ATP = 7,8-dihydrofolate + ADP + phosphate + H(+) [RHEA:23584]
  10-formyltetrahydrofolyl-(gamma-L-Glu)(n) + L-glutamate + ATP = 10-formyltetrahydrofolyl-(gamma-L-Glu)(n+1) + ADP + phosphate + H(+) [RHEA:51904]
  (6R)-5,10-methylenetetrahydrofolyl-(gamma-L-Glu)(n) + L-glutamate + ATP = (6R)-5,10-methylenetetrahydrofolyl-(gamma-L-Glu)(n+1) + ADP + phosphate + H(+) [RHEA:51912]

Not placed at a step:
Other members. Genes: SAMN04490244_10537 (A0A1H9U4W3)

Pathway: tetrahydrofolate biosynthesis (cofactor biosynthesis) in Tranquillimonas rosea.
